Complex: Predicted complex CIB1-MYCT1-TMC5-TMEM204
Organism: Homo sapiens
Complex Portal accession: CPX-21192

Components:
- TMC5 (Transmembrane channel-like protein 5, UniProt Q6UXY8)
- MYCT1 (Myc target protein 1, UniProt Q8N699)
- CIB1 (Calcium and integrin-binding protein 1, UniProt Q99828)
- TMEM204 (Transmembrane protein 204, UniProt Q9BSN7)

hu.MAP: huMAP3_03859.1
Evidence: machine learning method evidence used in automatic assertion (ECO:0008004)